Organism: Paenibacillus herberti. Proteins placed by automatic annotation (unreviewed entries).

Sub-pathway: D-glyceraldehyde 3-phosphate and glycerone phosphate from D-glucose
Step 2 of 4: glucose-6-phosphate isomerase (EC 5.3.1.9). Genes: pgi (CGZ75_11910, A0A229P5T8)
  alpha-D-glucose 6-phosphate = beta-D-fructose 6-phosphate [RHEA:11816]
Step 3 of 4: 6-phosphofructokinase (EC 2.7.1.11). Genes: pfkA (CGZ75_09740, A0A229P499)
  beta-D-fructose 6-phosphate + ATP = beta-D-fructose 1,6-bisphosphate + ADP + H(+) [RHEA:16109]

Sub-pathway: D-glyceraldehyde 3-phosphate from glycerone phosphate
Step 1 of 1: triose-phosphate isomerase (EC 5.3.1.1). Genes: tpiA (CGZ75_17825, A0A229NXV8)
  D-glyceraldehyde 3-phosphate = dihydroxyacetone phosphate [RHEA:18585]

Sub-pathway: pyruvate from D-glyceraldehyde 3-phosphate
Step 2 of 5: phosphoglycerate kinase (EC 2.7.2.3). Genes: pgk (CGZ75_17820, A0A229NYA7)
  (2R)-3-phosphoglycerate + ATP = (2R)-3-phospho-glyceroyl phosphate + ADP [RHEA:14801]
Step 3 of 5: phosphoglycerate mutase (2,3-diphosphoglycerate-dependent) (EC 5.4.2.11); phosphoglycerate mutase (2,3-diphosphoglycerate-independent) (EC 5.4.2.12). Genes: gpmA (CGZ75_20770, A0A229NU59), gpmI (CGZ75_17830, A0A229NXV9)
  (2R)-2-phosphoglycerate = (2R)-3-phosphoglycerate [RHEA:15901]
Step 4 of 5: phosphopyruvate hydratase (EC 4.2.1.11). Genes: eno (CGZ75_17835, A0A229NY69)
  (2R)-2-phosphoglycerate = phosphoenolpyruvate + H2O [RHEA:10164]
Step 5 of 5: pyruvate kinase (EC 2.7.1.40). Genes: pyk (CGZ75_00660, A0A229NZE1), pyk (CGZ75_09935, A0A229P5J8)
  pyruvate + ATP = phosphoenolpyruvate + ADP + H(+) [RHEA:18157]

Pathway: glycolysis (carbohydrate degradation) in Paenibacillus herberti.
